MapMan bin: Protein biosynthesis > ribosome biogenesis > large ribosomal subunit (LSU) > LSU processome > 60S ribosomal subunit cytoplasmic maturation > maturation factor (NSA2)
Species: Physcomitrium patens
Database: MapMan bin assignment (PLAZA 5.0)
Identifier: 17.1.2.2.3.3
Parent bin: Protein biosynthesis > ribosome biogenesis > large ribosomal subunit (LSU) > LSU processome > 60S ribosomal subunit cytoplasmic maturation

Genes assigned to this bin (1):
- LOC112285223 (uncharacterized LOC112285223)
